ORUFI01G13730 targets
Oryza rufipogon, PlantRegMap

Method: promoter scan with the factor's binding motif, no further support

Genes with the motif in their promoter (337):
EPlORUG00000000170, EPlORUG00000000422, EPlORUG00000000467, EPlORUG00000000810, EPlORUG00000000896, EPlORUG00000001374, EPlORUG00000001600, EPlORUG00000001654, EPlORUG00000002450, EPlORUG00000002763, EPlORUG00000002850, EPlORUG00000003184, ORUFI01G00950, ORUFI01G01060, ORUFI01G03090, ORUFI01G05810, ORUFI01G06120, ORUFI01G06630, ORUFI01G08900, ORUFI01G11440, ORUFI01G12280, ORUFI01G13920, ORUFI01G14390, ORUFI01G15010, ORUFI01G16570,
ORUFI01G18890, ORUFI01G23650, ORUFI01G24470, ORUFI01G24820, ORUFI01G26250, ORUFI01G26260, ORUFI01G26800, ORUFI01G27000, ORUFI01G28900, ORUFI01G29840, ORUFI01G30800, ORUFI01G32690, ORUFI01G34430, ORUFI01G36360, ORUFI01G38190, ORUFI01G40290, ORUFI01G43260, ORUFI01G43880, ORUFI01G45010, ORUFI01G46140, ORUFI01G46310, ORUFI01G46320, ORUFI01G46530, ORUFI01G46970, ORUFI02G01840,
ORUFI02G01910, ORUFI02G02230, ORUFI02G03660, ORUFI02G05130, ORUFI02G06310, ORUFI02G07010, ORUFI02G07750, ORUFI02G09300, ORUFI02G09780, ORUFI02G10390, ORUFI02G12290, ORUFI02G13770, ORUFI02G20600, ORUFI02G23860, ORUFI02G24520, ORUFI02G27920, ORUFI02G28260, ORUFI02G28630, ORUFI02G28890, ORUFI02G29190, ORUFI02G29820, ORUFI02G30730, ORUFI02G31110, ORUFI02G31290, ORUFI02G32810,
ORUFI02G32960, ORUFI02G32970, ORUFI02G33880, ORUFI02G34180, ORUFI02G34380, ORUFI02G35040, ORUFI02G35090, ORUFI02G37710, ORUFI02G37850, ORUFI02G37910, ORUFI03G00090, ORUFI03G00990, ORUFI03G01670, ORUFI03G01750, ORUFI03G01970, ORUFI03G03390, ORUFI03G03890, ORUFI03G04890, ORUFI03G07530, ORUFI03G07550, ORUFI03G07930, ORUFI03G09580, ORUFI03G13150, ORUFI03G13160, ORUFI03G13750,
ORUFI03G14300, ORUFI03G15270, ORUFI03G17230, ORUFI03G17240, ORUFI03G17340, ORUFI03G17360, ORUFI03G18020, ORUFI03G18330, ORUFI03G20250, ORUFI03G20700, ORUFI03G20750, ORUFI03G21660, ORUFI03G21820, ORUFI03G21830, ORUFI03G23160, ORUFI03G23640, ORUFI03G23660, ORUFI03G24370, ORUFI03G25530, ORUFI03G25740, ORUFI03G27100, ORUFI03G28180, ORUFI03G30120, ORUFI03G32370, ORUFI03G33300,
ORUFI03G33990, ORUFI03G34730, ORUFI03G37140, ORUFI03G37730, ORUFI03G38860, ORUFI03G40400, ORUFI03G40560, ORUFI03G40950, ORUFI03G41390, ORUFI03G41700, ORUFI03G42460, ORUFI04G03020, ORUFI04G03030, ORUFI04G04240, ORUFI04G06350, ORUFI04G10640, ORUFI04G10760, ORUFI04G11240, ORUFI04G12740, ORUFI04G14100, ORUFI04G15730, ORUFI04G16640, ORUFI04G16740, ORUFI04G21150, ORUFI04G21540,
ORUFI04G25310, ORUFI04G26690, ORUFI04G28600, ORUFI04G29290, ORUFI04G31860, ORUFI05G00840, ORUFI05G03840, ORUFI05G05000, ORUFI05G06620, ORUFI05G08700, ORUFI05G09340, ORUFI05G10410, ORUFI05G12360, ORUFI05G12610, ORUFI05G13250, ORUFI05G13720, ORUFI05G14220, ORUFI05G15030, ORUFI05G18430, ORUFI05G18830, ORUFI05G19020, ORUFI05G19830, ORUFI05G20000, ORUFI05G20330, ORUFI05G22100,
ORUFI05G22570, ORUFI05G23590, ORUFI05G23940, ORUFI05G24090, ORUFI05G25330, ORUFI05G26170, ORUFI05G27720, ORUFI05G29540, ORUFI06G01270, ORUFI06G01550, ORUFI06G02750, ORUFI06G03410, ORUFI06G03770, ORUFI06G04780, ORUFI06G04790, ORUFI06G07420, ORUFI06G07610, ORUFI06G08110, ORUFI06G09900, ORUFI06G12210, ORUFI06G12600, ORUFI06G13080, ORUFI06G13510, ORUFI06G15920, ORUFI06G16740,
ORUFI06G20770, ORUFI06G21360, ORUFI06G23050, ORUFI06G24550, ORUFI06G26700, ORUFI06G29370, ORUFI07G03340, ORUFI07G04260, ORUFI07G07050, ORUFI07G07530, ORUFI07G07760, ORUFI07G09000, ORUFI07G13170, ORUFI07G13920, ORUFI07G14300, ORUFI07G15100, ORUFI07G15110, ORUFI07G16570, ORUFI07G16580, ORUFI07G17140, ORUFI07G21540, ORUFI07G21940, ORUFI07G24000, ORUFI07G24440, ORUFI07G25600,
ORUFI07G25710, ORUFI07G25990, ORUFI07G26150, ORUFI07G26680, ORUFI07G27140, ORUFI07G27460, ORUFI08G01340, ORUFI08G01620, ORUFI08G04510, ORUFI08G04610, ORUFI08G11330, ORUFI08G12400, ORUFI08G15420, ORUFI08G16010, ORUFI08G17130, ORUFI08G17540, ORUFI08G19280, ORUFI08G20040, ORUFI08G20910, ORUFI08G20950, ORUFI08G21670, ORUFI08G23160, ORUFI08G24560, ORUFI08G24940, ORUFI08G25680,
ORUFI08G26170, ORUFI08G26490, ORUFI09G01370, ORUFI09G02220, ORUFI09G05280, ORUFI09G05950, ORUFI09G09360, ORUFI09G09810, ORUFI09G10110, ORUFI09G11400, ORUFI09G11640, ORUFI09G12540, ORUFI09G13890, ORUFI09G13900, ORUFI09G14150, ORUFI09G14330, ORUFI09G15390, ORUFI09G17440, ORUFI09G18090, ORUFI09G18500, ORUFI09G19050, ORUFI09G19260, ORUFI09G19380, ORUFI09G19700, ORUFI09G21550,
ORUFI10G00400, ORUFI10G01700, ORUFI10G02200, ORUFI10G02580, ORUFI10G05170, ORUFI10G05610, ORUFI10G06640, ORUFI10G06660, ORUFI10G07430, ORUFI10G08160, ORUFI10G09780, ORUFI10G09920, ORUFI10G12270, ORUFI10G12980, ORUFI10G13420, ORUFI10G14990, ORUFI10G16060, ORUFI10G17030, ORUFI10G17850, ORUFI10G19520, ORUFI10G20750, ORUFI10G20850, ORUFI11G01250, ORUFI11G04130, ORUFI11G05700,
ORUFI11G08280, ORUFI11G08970, ORUFI11G09550, ORUFI11G10420, ORUFI11G10520, ORUFI11G11140, ORUFI11G11500, ORUFI11G13570, ORUFI11G13580, ORUFI11G16350, ORUFI11G16620, ORUFI11G16630, ORUFI11G16890, ORUFI11G20180, ORUFI11G20230, ORUFI11G20400, ORUFI11G21370, ORUFI11G22950, ORUFI11G24310, ORUFI11G25070, ORUFI11G25800, ORUFI12G04530, ORUFI12G05260, ORUFI12G11040, ORUFI12G11110,
ORUFI12G11600, ORUFI12G12700, ORUFI12G12770, ORUFI12G13410, ORUFI12G13980, ORUFI12G14480, ORUFI12G14490, ORUFI12G15170, ORUFI12G15240, ORUFI12G15560, ORUFI12G21360, ORUFI12G21370
